# Cell cycle > mitosis and meiosis > meiotic recombination > meiotic crossover > class II interference-insensitive crossover pathway > MUS81-dependent pathway

Organism: Galdieria sulphuraria
Source: MapMan bin assignment (Mercator4 X4, Ensembl Plants 39)

Cell cycle > mitosis and meiosis > meiotic recombination > meiotic crossover > class II interference-insensitive crossover pathway > MUS81-dependent pathway > MUS81-EME1 Holliday junction cleavage heterodimer (1):
Gasu_19150

Identifier: 13.3.6.5.2.1
Parent bin: Cell cycle > mitosis and meiosis > meiotic recombination > meiotic crossover > class II interference-insensitive crossover pathway
Child terms with annotated genes: Cell cycle > mitosis and meiosis > meiotic recombination > meiotic crossover > class II interference-insensitive crossover pathway > MUS81-dependent pathway > MUS81-EME1 Holliday junction cleavage heterodimer (1)
